Citric Acid Cycle in Thermophagus xiamenensis HS1
Subsystem of EMBL GEMs Thermophagus xiamenensis HS1, a genome-scale metabolic model of Thermophagus xiamenensis HS1. It holds 8 reactions and 13 genes.
The model file names no subsystems; reactions are grouped by the subsystem or pathway that their identifiers have in BiGG, VMH, KEGG or MetaCyc, so a group may be only a fragment of its pathway.

reaction | equation | compartment | EC | gene rule | PMID
AKGDb: Oxoglutarate dehydrogenase (dihydrolipoamide S-succinyltransferase) | CoA + S Succinyldihydrolipoamide -> Succinyl-CoA + Dihydrolipoamide | cytosol | 2.3.1.61 | WP_010526839.1 or WP_010528127.1 | -
SUCOAS: Succinyl-CoA synthetase (ADP-forming) | ATP + CoA + Succinate <-> ADP + Phosphate + Succinyl-CoA | cytosol | 6.2.1.5 | WP_010527771.1 and WP_010528598.1 | -
FUM: Fumarase | Fumarate + H2O <-> L-Malate | cytosol | 4.2.1.2 | WP_010526960.1 | -
MDH: Malate dehydrogenase | L-Malate + NAD+ <-> H+ + NADH + Oxaloacetate | cytosol | 1.1.1.37 | WP_010526159.1 or WP_010528838.1 or WP_010528948.1 | -
CS: Citrate synthase | Acetyl-CoA + H2O + Oxaloacetate -> Citrate + CoA + H+ | cytosol | 2.3.3.3 | WP_010527261.1 | -
ACONT: Aconitase | Citrate <-> Isocitrate | cytosol | 4.2.1.3 | WP_010527966.1 | -
ICDHyr: Isocitrate dehydrogenase (NADP) | Isocitrate + NADP+ <-> 2-Oxoglutarate + CO2 + NADPH | cytosol | 1.1.1.42 | WP_010528150.1 | -
OXGDC: 2 oxoglutarate decarboxylase | 2-Oxoglutarate + H+ -> CO2 + Succinic semialdehyde | cytosol | 4.1.1.71 | WP_010526792.1 or WP_010526838.1 | -

Genes: WP_010527966.1, WP_010526839.1, WP_010528127.1, WP_010527261.1, WP_010526960.1, WP_010528150.1, WP_010526159.1, WP_010528838.1, WP_010528948.1, WP_010526792.1, WP_010526838.1, WP_010527771.1, WP_010528598.1